Phytohormone action > cytokinin > perception and signal transduction
Medicago truncatula, MapMan bin assignment (PLAZA 5.0)

Identifier: 11.4.2
Parent bin: Phytohormone action > cytokinin
Child terms with annotated genes: Phytohormone action > cytokinin > perception and signal transduction > receptor protein (AHK) (4); Phytohormone action > cytokinin > perception and signal transduction > signal transducer (AHP) (9); Phytohormone action > cytokinin > perception and signal transduction > signalling pathway activator (CKI1) (2); Phytohormone action > cytokinin > perception and signal transduction > B-type ARR response activator (25); Phytohormone action > cytokinin > perception and signal transduction > A-type ARR response negative regulator (10)

Phytohormone action > cytokinin > perception and signal transduction > receptor protein (AHK) (4):
- Medtr3g085130
- Medtr5g097410
- Medtr8g080770
- Medtr8g106150

Phytohormone action > cytokinin > perception and signal transduction > signal transducer (AHP) (9):
Medtr7g114020, Medtr1g089130, Medtr2g020770, Medtr4g010160, Medtr2g100880, Medtr2g103870, Medtr2g100900, Medtr1g082290, Medtr2g086010

Phytohormone action > cytokinin > perception and signal transduction > signalling pathway activator (CKI1) (2):
- Medtr1g087140
- Medtr1g090850

Phytohormone action > cytokinin > perception and signal transduction > B-type ARR response activator (25):
Medtr0450s0040, Medtr1g013170, Medtr1g013180, Medtr1g032570, Medtr2g034960, Medtr2g450070, Medtr3g086100, Medtr3g102590, Medtr3g102600, Medtr3g106220, Medtr4g021760, Medtr4g021790, Medtr4g021845, Medtr4g021855, Medtr4g121020, Medtr4g131570, Medtr4g131580, Medtr4g131600, Medtr5g055260, Medtr6g016850, Medtr7g026400, Medtr7g117705, Medtr8g079940, Medtr8g093040, Medtr8g105600

Phytohormone action > cytokinin > perception and signal transduction > A-type ARR response negative regulator (10):
- Medtr1g049100
- Medtr3g015490
- Medtr3g078613
- Medtr3g088630
- Medtr3g093860
- Medtr4g106590
- Medtr5g036480
- Medtr6g007460
- Medtr7g490310
- Medtr8g038620
